Glutathione biosynthesis in Burkholderia territorii

Class: Sulfur metabolism. Proteins placed by automatic annotation (unreviewed entries).

Sub-pathway: glutathione from L-cysteine and L-glutamate
Step 1 of 2: glutamate--cysteine ligase (EC 6.3.2.2). Genes: gshA (WT27_22340, A0A105W2C2)
  L-cysteine + L-glutamate + ATP = gamma-L-glutamyl-L-cysteine + ADP + phosphate + H(+) [RHEA:13285]
Step 2 of 2: glutathione synthase (EC 6.3.2.3). Genes: gshB (WT27_20910, A0A104D5X1)
  gamma-L-glutamyl-L-cysteine + glycine + ATP = glutathione + ADP + phosphate + H(+) [RHEA:13557]
